Organism: Balneicella halophila. Proteins placed by automatic annotation (unreviewed entries).

Other members. Genes: efp (C7377_0929, A0A7L4US62)

Pathway: polypeptide chain elongation (protein biosynthesis) in Balneicella halophila.
